Biotin metabolism in unclassified Prevotellaceae (metagenomic species pangenome msp_0495)
Subsystem of Gut microbiome atlas model msp_0495, a genome-scale metabolic model of unclassified Prevotellaceae (metagenomic species pangenome msp_0495). It holds 4 reactions.
The model file names no subsystems; reactions are grouped by the subsystem or pathway that their identifiers have in BiGG, VMH, KEGG or MetaCyc, so a group may be only a fragment of its pathway.

1. Biotin:CoA ligase (AMP-forming), EC 6.2.1.11, 6.3.4.9, 6.3.4.10, 6.3.4.11, 6.3.4.15
   PPi + Biotinyl-5-AMP → ATP + H+ + BIOT  (cytosol)

2. 7,8-Diaminononanoate:carbon-dioxide cyclo-ligase, EC 6.3.3.3
   ATP + CO2 + 7-8-Diaminononanoate → ADP + Phosphate + 3 H+ + Dethiobiotin  (cytosol)

3. 6-Carboxyhexanoyl-CoA:L-alanine C-carboxyhexanoyltransferase, EC 2.3.1.47
   L-Alanine + H+ + Pimeloyl-CoA → CoA + CO2 + 8-Amino-7-oxononanoate  (cytosol)

4. Biotinyl-5'-AMP:apo-[carboxylase] ligase (AMP-forming), EC 6.3.4.9, 6.3.4.10, 6.3.4.11, 6.3.4.15
   Biotinyl-5-AMP + Apo-[carboxylase] → AMP + Holo-[carboxylase]  (cytosol)